Tp57577_TGAC_v2_gene26859 targets (part 2 of 2)
Trifolium pratense, PlantRegMap

Method: promoter scan with the factor's binding motif, no further support

Genes with the motif in their promoter, continued:
Tp57577_TGAC_v2_gene28093, Tp57577_TGAC_v2_gene28095, Tp57577_TGAC_v2_gene28178, Tp57577_TGAC_v2_gene28212, Tp57577_TGAC_v2_gene2822, Tp57577_TGAC_v2_gene28249, Tp57577_TGAC_v2_gene28261, Tp57577_TGAC_v2_gene2829, Tp57577_TGAC_v2_gene283, Tp57577_TGAC_v2_gene28307, Tp57577_TGAC_v2_gene28310, Tp57577_TGAC_v2_gene28347, Tp57577_TGAC_v2_gene28353, Tp57577_TGAC_v2_gene28402, Tp57577_TGAC_v2_gene28442, Tp57577_TGAC_v2_gene28471, Tp57577_TGAC_v2_gene28553, Tp57577_TGAC_v2_gene2860, Tp57577_TGAC_v2_gene28610, Tp57577_TGAC_v2_gene28644, Tp57577_TGAC_v2_gene28718, Tp57577_TGAC_v2_gene2874, Tp57577_TGAC_v2_gene28745, Tp57577_TGAC_v2_gene28752, Tp57577_TGAC_v2_gene28764,
Tp57577_TGAC_v2_gene28836, Tp57577_TGAC_v2_gene2885, Tp57577_TGAC_v2_gene28900, Tp57577_TGAC_v2_gene28922, Tp57577_TGAC_v2_gene28986, Tp57577_TGAC_v2_gene2903, Tp57577_TGAC_v2_gene29036, Tp57577_TGAC_v2_gene29070, Tp57577_TGAC_v2_gene2908, Tp57577_TGAC_v2_gene2912, Tp57577_TGAC_v2_gene29120, Tp57577_TGAC_v2_gene29123, Tp57577_TGAC_v2_gene29149, Tp57577_TGAC_v2_gene2915, Tp57577_TGAC_v2_gene29171, Tp57577_TGAC_v2_gene29189, Tp57577_TGAC_v2_gene29216, Tp57577_TGAC_v2_gene29228, Tp57577_TGAC_v2_gene29292, Tp57577_TGAC_v2_gene29299, Tp57577_TGAC_v2_gene29301, Tp57577_TGAC_v2_gene29310, Tp57577_TGAC_v2_gene29320, Tp57577_TGAC_v2_gene29382, Tp57577_TGAC_v2_gene29396,
Tp57577_TGAC_v2_gene29406, Tp57577_TGAC_v2_gene29437, Tp57577_TGAC_v2_gene29449, Tp57577_TGAC_v2_gene29461, Tp57577_TGAC_v2_gene29465, Tp57577_TGAC_v2_gene29468, Tp57577_TGAC_v2_gene2949, Tp57577_TGAC_v2_gene29506, Tp57577_TGAC_v2_gene29525, Tp57577_TGAC_v2_gene29555, Tp57577_TGAC_v2_gene29559, Tp57577_TGAC_v2_gene29623, Tp57577_TGAC_v2_gene29641, Tp57577_TGAC_v2_gene29643, Tp57577_TGAC_v2_gene29659, Tp57577_TGAC_v2_gene29676, Tp57577_TGAC_v2_gene2969, Tp57577_TGAC_v2_gene29690, Tp57577_TGAC_v2_gene29715, Tp57577_TGAC_v2_gene29721, Tp57577_TGAC_v2_gene2973, Tp57577_TGAC_v2_gene29745, Tp57577_TGAC_v2_gene29779, Tp57577_TGAC_v2_gene29800, Tp57577_TGAC_v2_gene29804,
Tp57577_TGAC_v2_gene29806, Tp57577_TGAC_v2_gene29823, Tp57577_TGAC_v2_gene29854, Tp57577_TGAC_v2_gene29897, Tp57577_TGAC_v2_gene29912, Tp57577_TGAC_v2_gene29919, Tp57577_TGAC_v2_gene29961, Tp57577_TGAC_v2_gene30023, Tp57577_TGAC_v2_gene30050, Tp57577_TGAC_v2_gene30074, Tp57577_TGAC_v2_gene30162, Tp57577_TGAC_v2_gene30165, Tp57577_TGAC_v2_gene30210, Tp57577_TGAC_v2_gene30226, Tp57577_TGAC_v2_gene30248, Tp57577_TGAC_v2_gene30334, Tp57577_TGAC_v2_gene30360, Tp57577_TGAC_v2_gene30386, Tp57577_TGAC_v2_gene30388, Tp57577_TGAC_v2_gene3041, Tp57577_TGAC_v2_gene30551, Tp57577_TGAC_v2_gene30579, Tp57577_TGAC_v2_gene30642, Tp57577_TGAC_v2_gene30661, Tp57577_TGAC_v2_gene30692,
Tp57577_TGAC_v2_gene30708, Tp57577_TGAC_v2_gene30709, Tp57577_TGAC_v2_gene30730, Tp57577_TGAC_v2_gene30798, Tp57577_TGAC_v2_gene308, Tp57577_TGAC_v2_gene30842, Tp57577_TGAC_v2_gene30849, Tp57577_TGAC_v2_gene30860, Tp57577_TGAC_v2_gene30883, Tp57577_TGAC_v2_gene30884, Tp57577_TGAC_v2_gene30950, Tp57577_TGAC_v2_gene30959, Tp57577_TGAC_v2_gene31014, Tp57577_TGAC_v2_gene31021, Tp57577_TGAC_v2_gene31031, Tp57577_TGAC_v2_gene31075, Tp57577_TGAC_v2_gene31097, Tp57577_TGAC_v2_gene31124, Tp57577_TGAC_v2_gene31133, Tp57577_TGAC_v2_gene31163, Tp57577_TGAC_v2_gene31196, Tp57577_TGAC_v2_gene3123, Tp57577_TGAC_v2_gene31255, Tp57577_TGAC_v2_gene31266, Tp57577_TGAC_v2_gene31289,
Tp57577_TGAC_v2_gene3130, Tp57577_TGAC_v2_gene3136, Tp57577_TGAC_v2_gene31373, Tp57577_TGAC_v2_gene31405, Tp57577_TGAC_v2_gene31434, Tp57577_TGAC_v2_gene31439, Tp57577_TGAC_v2_gene31462, Tp57577_TGAC_v2_gene31496, Tp57577_TGAC_v2_gene31503, Tp57577_TGAC_v2_gene31508, Tp57577_TGAC_v2_gene31568, Tp57577_TGAC_v2_gene31571, Tp57577_TGAC_v2_gene31685, Tp57577_TGAC_v2_gene31705, Tp57577_TGAC_v2_gene31769, Tp57577_TGAC_v2_gene31796, Tp57577_TGAC_v2_gene31800, Tp57577_TGAC_v2_gene31813, Tp57577_TGAC_v2_gene31846, Tp57577_TGAC_v2_gene31904, Tp57577_TGAC_v2_gene31920, Tp57577_TGAC_v2_gene31922, Tp57577_TGAC_v2_gene31929, Tp57577_TGAC_v2_gene31935, Tp57577_TGAC_v2_gene31970,
Tp57577_TGAC_v2_gene32069, Tp57577_TGAC_v2_gene32125, Tp57577_TGAC_v2_gene32145, Tp57577_TGAC_v2_gene32174, Tp57577_TGAC_v2_gene32224, Tp57577_TGAC_v2_gene32271, Tp57577_TGAC_v2_gene32296, Tp57577_TGAC_v2_gene32309, Tp57577_TGAC_v2_gene32330, Tp57577_TGAC_v2_gene32335, Tp57577_TGAC_v2_gene32348, Tp57577_TGAC_v2_gene3235, Tp57577_TGAC_v2_gene32356, Tp57577_TGAC_v2_gene32359, Tp57577_TGAC_v2_gene32363, Tp57577_TGAC_v2_gene32367, Tp57577_TGAC_v2_gene32388, Tp57577_TGAC_v2_gene32417, Tp57577_TGAC_v2_gene3255, Tp57577_TGAC_v2_gene32564, Tp57577_TGAC_v2_gene32589, Tp57577_TGAC_v2_gene32620, Tp57577_TGAC_v2_gene32621, Tp57577_TGAC_v2_gene32626, Tp57577_TGAC_v2_gene32629,
Tp57577_TGAC_v2_gene32647, Tp57577_TGAC_v2_gene32653, Tp57577_TGAC_v2_gene32663, Tp57577_TGAC_v2_gene32727, Tp57577_TGAC_v2_gene3280, Tp57577_TGAC_v2_gene32800, Tp57577_TGAC_v2_gene32835, Tp57577_TGAC_v2_gene32859, Tp57577_TGAC_v2_gene32862, Tp57577_TGAC_v2_gene32875, Tp57577_TGAC_v2_gene32898, Tp57577_TGAC_v2_gene32912, Tp57577_TGAC_v2_gene32914, Tp57577_TGAC_v2_gene32931, Tp57577_TGAC_v2_gene32938, Tp57577_TGAC_v2_gene3295, Tp57577_TGAC_v2_gene32967, Tp57577_TGAC_v2_gene32973, Tp57577_TGAC_v2_gene32984, Tp57577_TGAC_v2_gene32997, Tp57577_TGAC_v2_gene33055, Tp57577_TGAC_v2_gene33061, Tp57577_TGAC_v2_gene33075, Tp57577_TGAC_v2_gene33099, Tp57577_TGAC_v2_gene33106,
Tp57577_TGAC_v2_gene33166, Tp57577_TGAC_v2_gene33170, Tp57577_TGAC_v2_gene33174, Tp57577_TGAC_v2_gene33197, Tp57577_TGAC_v2_gene33209, Tp57577_TGAC_v2_gene33232, Tp57577_TGAC_v2_gene33246, Tp57577_TGAC_v2_gene33295, Tp57577_TGAC_v2_gene33393, Tp57577_TGAC_v2_gene33413, Tp57577_TGAC_v2_gene33430, Tp57577_TGAC_v2_gene33431, Tp57577_TGAC_v2_gene33494, Tp57577_TGAC_v2_gene33509, Tp57577_TGAC_v2_gene33556, Tp57577_TGAC_v2_gene33562, Tp57577_TGAC_v2_gene3357, Tp57577_TGAC_v2_gene33578, Tp57577_TGAC_v2_gene33602, Tp57577_TGAC_v2_gene33639, Tp57577_TGAC_v2_gene33652, Tp57577_TGAC_v2_gene33682, Tp57577_TGAC_v2_gene33715, Tp57577_TGAC_v2_gene33722, Tp57577_TGAC_v2_gene33785,
Tp57577_TGAC_v2_gene33809, Tp57577_TGAC_v2_gene33846, Tp57577_TGAC_v2_gene33855, Tp57577_TGAC_v2_gene33868, Tp57577_TGAC_v2_gene33949, Tp57577_TGAC_v2_gene33952, Tp57577_TGAC_v2_gene33964, Tp57577_TGAC_v2_gene33981, Tp57577_TGAC_v2_gene3401, Tp57577_TGAC_v2_gene34097, Tp57577_TGAC_v2_gene34155, Tp57577_TGAC_v2_gene34181, Tp57577_TGAC_v2_gene34211, Tp57577_TGAC_v2_gene34214, Tp57577_TGAC_v2_gene34229, Tp57577_TGAC_v2_gene34315, Tp57577_TGAC_v2_gene34334, Tp57577_TGAC_v2_gene34335, Tp57577_TGAC_v2_gene34339, Tp57577_TGAC_v2_gene34340, Tp57577_TGAC_v2_gene34369, Tp57577_TGAC_v2_gene34407, Tp57577_TGAC_v2_gene34435, Tp57577_TGAC_v2_gene34474, Tp57577_TGAC_v2_gene3451,
Tp57577_TGAC_v2_gene34559, Tp57577_TGAC_v2_gene34630, Tp57577_TGAC_v2_gene34666, Tp57577_TGAC_v2_gene34668, Tp57577_TGAC_v2_gene34679, Tp57577_TGAC_v2_gene34718, Tp57577_TGAC_v2_gene34751, Tp57577_TGAC_v2_gene34770, Tp57577_TGAC_v2_gene34779, Tp57577_TGAC_v2_gene34799, Tp57577_TGAC_v2_gene34806, Tp57577_TGAC_v2_gene34827, Tp57577_TGAC_v2_gene34852, Tp57577_TGAC_v2_gene34855, Tp57577_TGAC_v2_gene34860, Tp57577_TGAC_v2_gene34897, Tp57577_TGAC_v2_gene34928, Tp57577_TGAC_v2_gene35017, Tp57577_TGAC_v2_gene35075, Tp57577_TGAC_v2_gene35083, Tp57577_TGAC_v2_gene35090, Tp57577_TGAC_v2_gene35091, Tp57577_TGAC_v2_gene35099, Tp57577_TGAC_v2_gene351, Tp57577_TGAC_v2_gene35144,
Tp57577_TGAC_v2_gene35183, Tp57577_TGAC_v2_gene35223, Tp57577_TGAC_v2_gene35228, Tp57577_TGAC_v2_gene35234, Tp57577_TGAC_v2_gene35265, Tp57577_TGAC_v2_gene35268, Tp57577_TGAC_v2_gene35299, Tp57577_TGAC_v2_gene35334, Tp57577_TGAC_v2_gene3534, Tp57577_TGAC_v2_gene35353, Tp57577_TGAC_v2_gene35431, Tp57577_TGAC_v2_gene35439, Tp57577_TGAC_v2_gene35440, Tp57577_TGAC_v2_gene35496, Tp57577_TGAC_v2_gene35506, Tp57577_TGAC_v2_gene35526, Tp57577_TGAC_v2_gene35578, Tp57577_TGAC_v2_gene3558, Tp57577_TGAC_v2_gene35586, Tp57577_TGAC_v2_gene35646, Tp57577_TGAC_v2_gene35675, Tp57577_TGAC_v2_gene35737, Tp57577_TGAC_v2_gene35753, Tp57577_TGAC_v2_gene35765, Tp57577_TGAC_v2_gene35772,
Tp57577_TGAC_v2_gene35792, Tp57577_TGAC_v2_gene35815, Tp57577_TGAC_v2_gene35837, Tp57577_TGAC_v2_gene3585, Tp57577_TGAC_v2_gene35861, Tp57577_TGAC_v2_gene35923, Tp57577_TGAC_v2_gene35960, Tp57577_TGAC_v2_gene36004, Tp57577_TGAC_v2_gene36008, Tp57577_TGAC_v2_gene36034, Tp57577_TGAC_v2_gene36098, Tp57577_TGAC_v2_gene36127, Tp57577_TGAC_v2_gene36132, Tp57577_TGAC_v2_gene36157, Tp57577_TGAC_v2_gene36158, Tp57577_TGAC_v2_gene36171, Tp57577_TGAC_v2_gene36178, Tp57577_TGAC_v2_gene36208, Tp57577_TGAC_v2_gene36283, Tp57577_TGAC_v2_gene36289, Tp57577_TGAC_v2_gene36318, Tp57577_TGAC_v2_gene36324, Tp57577_TGAC_v2_gene3636, Tp57577_TGAC_v2_gene36406, Tp57577_TGAC_v2_gene36411,
Tp57577_TGAC_v2_gene36416, Tp57577_TGAC_v2_gene36455, Tp57577_TGAC_v2_gene36468, Tp57577_TGAC_v2_gene36469, Tp57577_TGAC_v2_gene36475, Tp57577_TGAC_v2_gene36485, Tp57577_TGAC_v2_gene36511, Tp57577_TGAC_v2_gene36519, Tp57577_TGAC_v2_gene36542, Tp57577_TGAC_v2_gene36548, Tp57577_TGAC_v2_gene36566, Tp57577_TGAC_v2_gene3658, Tp57577_TGAC_v2_gene36581, Tp57577_TGAC_v2_gene36582, Tp57577_TGAC_v2_gene36588, Tp57577_TGAC_v2_gene36638, Tp57577_TGAC_v2_gene36642, Tp57577_TGAC_v2_gene36668, Tp57577_TGAC_v2_gene36675, Tp57577_TGAC_v2_gene3668, Tp57577_TGAC_v2_gene36692, Tp57577_TGAC_v2_gene36696, Tp57577_TGAC_v2_gene36697, Tp57577_TGAC_v2_gene36728, Tp57577_TGAC_v2_gene36767,
Tp57577_TGAC_v2_gene36784, Tp57577_TGAC_v2_gene36800, Tp57577_TGAC_v2_gene3684, Tp57577_TGAC_v2_gene36894, Tp57577_TGAC_v2_gene36966, Tp57577_TGAC_v2_gene36979, Tp57577_TGAC_v2_gene36983, Tp57577_TGAC_v2_gene37078, Tp57577_TGAC_v2_gene37087, Tp57577_TGAC_v2_gene37147, Tp57577_TGAC_v2_gene37181, Tp57577_TGAC_v2_gene37238, Tp57577_TGAC_v2_gene37240, Tp57577_TGAC_v2_gene37257, Tp57577_TGAC_v2_gene37281, Tp57577_TGAC_v2_gene37290, Tp57577_TGAC_v2_gene37302, Tp57577_TGAC_v2_gene37318, Tp57577_TGAC_v2_gene37357, Tp57577_TGAC_v2_gene37393, Tp57577_TGAC_v2_gene37400, Tp57577_TGAC_v2_gene37403, Tp57577_TGAC_v2_gene37405, Tp57577_TGAC_v2_gene37406, Tp57577_TGAC_v2_gene37408,
Tp57577_TGAC_v2_gene37415, Tp57577_TGAC_v2_gene37494, Tp57577_TGAC_v2_gene37508, Tp57577_TGAC_v2_gene37519, Tp57577_TGAC_v2_gene37534, Tp57577_TGAC_v2_gene37558, Tp57577_TGAC_v2_gene37562, Tp57577_TGAC_v2_gene37585, Tp57577_TGAC_v2_gene37604, Tp57577_TGAC_v2_gene37643, Tp57577_TGAC_v2_gene37652, Tp57577_TGAC_v2_gene37681, Tp57577_TGAC_v2_gene377, Tp57577_TGAC_v2_gene37717, Tp57577_TGAC_v2_gene37756, Tp57577_TGAC_v2_gene3779, Tp57577_TGAC_v2_gene37856, Tp57577_TGAC_v2_gene37883, Tp57577_TGAC_v2_gene37890, Tp57577_TGAC_v2_gene379, Tp57577_TGAC_v2_gene37926, Tp57577_TGAC_v2_gene37990, Tp57577_TGAC_v2_gene38041, Tp57577_TGAC_v2_gene38044, Tp57577_TGAC_v2_gene3806,
Tp57577_TGAC_v2_gene3812, Tp57577_TGAC_v2_gene3821, Tp57577_TGAC_v2_gene38246, Tp57577_TGAC_v2_gene38277, Tp57577_TGAC_v2_gene38297, Tp57577_TGAC_v2_gene38365, Tp57577_TGAC_v2_gene38369, Tp57577_TGAC_v2_gene38374, Tp57577_TGAC_v2_gene38375, Tp57577_TGAC_v2_gene38397, Tp57577_TGAC_v2_gene38405, Tp57577_TGAC_v2_gene38427, Tp57577_TGAC_v2_gene38434, Tp57577_TGAC_v2_gene38539, Tp57577_TGAC_v2_gene38578, Tp57577_TGAC_v2_gene38619, Tp57577_TGAC_v2_gene38679, Tp57577_TGAC_v2_gene38688, Tp57577_TGAC_v2_gene3870, Tp57577_TGAC_v2_gene38703, Tp57577_TGAC_v2_gene38732, Tp57577_TGAC_v2_gene38741, Tp57577_TGAC_v2_gene38742, Tp57577_TGAC_v2_gene3877, Tp57577_TGAC_v2_gene38771,
Tp57577_TGAC_v2_gene3879, Tp57577_TGAC_v2_gene3880, Tp57577_TGAC_v2_gene38825, Tp57577_TGAC_v2_gene38862, Tp57577_TGAC_v2_gene38939, Tp57577_TGAC_v2_gene38957, Tp57577_TGAC_v2_gene38985, Tp57577_TGAC_v2_gene39003, Tp57577_TGAC_v2_gene39015, Tp57577_TGAC_v2_gene39026, Tp57577_TGAC_v2_gene39049, Tp57577_TGAC_v2_gene39054, Tp57577_TGAC_v2_gene39101, Tp57577_TGAC_v2_gene39124, Tp57577_TGAC_v2_gene39148, Tp57577_TGAC_v2_gene3915, Tp57577_TGAC_v2_gene39152, Tp57577_TGAC_v2_gene39214, Tp57577_TGAC_v2_gene39217, Tp57577_TGAC_v2_gene39220, Tp57577_TGAC_v2_gene39233, Tp57577_TGAC_v2_gene39239, Tp57577_TGAC_v2_gene39258, Tp57577_TGAC_v2_gene393, Tp57577_TGAC_v2_gene39327,
Tp57577_TGAC_v2_gene39349, Tp57577_TGAC_v2_gene39354, Tp57577_TGAC_v2_gene39366, Tp57577_TGAC_v2_gene39420, Tp57577_TGAC_v2_gene39498, Tp57577_TGAC_v2_gene39596, Tp57577_TGAC_v2_gene39636, Tp57577_TGAC_v2_gene39650, Tp57577_TGAC_v2_gene39665, Tp57577_TGAC_v2_gene39672, Tp57577_TGAC_v2_gene39687, Tp57577_TGAC_v2_gene39692, Tp57577_TGAC_v2_gene39696, Tp57577_TGAC_v2_gene3971, Tp57577_TGAC_v2_gene39712, Tp57577_TGAC_v2_gene39730, Tp57577_TGAC_v2_gene39745, Tp57577_TGAC_v2_gene39837, Tp57577_TGAC_v2_gene39844, Tp57577_TGAC_v2_gene39881, Tp57577_TGAC_v2_gene39887, Tp57577_TGAC_v2_gene39923, Tp57577_TGAC_v2_gene39929, Tp57577_TGAC_v2_gene3993, Tp57577_TGAC_v2_gene4001,
Tp57577_TGAC_v2_gene40011, Tp57577_TGAC_v2_gene40033, Tp57577_TGAC_v2_gene40078, Tp57577_TGAC_v2_gene40091, Tp57577_TGAC_v2_gene40120, Tp57577_TGAC_v2_gene40122, Tp57577_TGAC_v2_gene4015, Tp57577_TGAC_v2_gene40176, Tp57577_TGAC_v2_gene40186, Tp57577_TGAC_v2_gene40187, Tp57577_TGAC_v2_gene40196, Tp57577_TGAC_v2_gene40211, Tp57577_TGAC_v2_gene40220, Tp57577_TGAC_v2_gene40246, Tp57577_TGAC_v2_gene40260, Tp57577_TGAC_v2_gene40309, Tp57577_TGAC_v2_gene40323, Tp57577_TGAC_v2_gene40342, Tp57577_TGAC_v2_gene40381, Tp57577_TGAC_v2_gene4041, Tp57577_TGAC_v2_gene40428, Tp57577_TGAC_v2_gene40523, Tp57577_TGAC_v2_gene40531, Tp57577_TGAC_v2_gene4055, Tp57577_TGAC_v2_gene40648,
Tp57577_TGAC_v2_gene40672, Tp57577_TGAC_v2_gene40681, Tp57577_TGAC_v2_gene40683, Tp57577_TGAC_v2_gene40687, Tp57577_TGAC_v2_gene40732, Tp57577_TGAC_v2_gene4074, Tp57577_TGAC_v2_gene40763, Tp57577_TGAC_v2_gene40765, Tp57577_TGAC_v2_gene40795, Tp57577_TGAC_v2_gene40804, Tp57577_TGAC_v2_gene40811, Tp57577_TGAC_v2_gene40814, Tp57577_TGAC_v2_gene40818, Tp57577_TGAC_v2_gene40823, Tp57577_TGAC_v2_gene40855, Tp57577_TGAC_v2_gene410, Tp57577_TGAC_v2_gene4100, Tp57577_TGAC_v2_gene4128, Tp57577_TGAC_v2_gene4148, Tp57577_TGAC_v2_gene4149, Tp57577_TGAC_v2_gene4215, Tp57577_TGAC_v2_gene4235, Tp57577_TGAC_v2_gene425, Tp57577_TGAC_v2_gene4254, Tp57577_TGAC_v2_gene4259,
Tp57577_TGAC_v2_gene4287, Tp57577_TGAC_v2_gene43, Tp57577_TGAC_v2_gene4313, Tp57577_TGAC_v2_gene4317, Tp57577_TGAC_v2_gene4347, Tp57577_TGAC_v2_gene4358, Tp57577_TGAC_v2_gene4421, Tp57577_TGAC_v2_gene4488, Tp57577_TGAC_v2_gene4501, Tp57577_TGAC_v2_gene4551, Tp57577_TGAC_v2_gene4607, Tp57577_TGAC_v2_gene4640, Tp57577_TGAC_v2_gene4681, Tp57577_TGAC_v2_gene4697, Tp57577_TGAC_v2_gene4726, Tp57577_TGAC_v2_gene4742, Tp57577_TGAC_v2_gene4770, Tp57577_TGAC_v2_gene4776, Tp57577_TGAC_v2_gene478, Tp57577_TGAC_v2_gene479, Tp57577_TGAC_v2_gene4810, Tp57577_TGAC_v2_gene4830, Tp57577_TGAC_v2_gene4853, Tp57577_TGAC_v2_gene4877, Tp57577_TGAC_v2_gene4926,
Tp57577_TGAC_v2_gene493, Tp57577_TGAC_v2_gene4941, Tp57577_TGAC_v2_gene4970, Tp57577_TGAC_v2_gene5028, Tp57577_TGAC_v2_gene5029, Tp57577_TGAC_v2_gene5040, Tp57577_TGAC_v2_gene5042, Tp57577_TGAC_v2_gene5068, Tp57577_TGAC_v2_gene5126, Tp57577_TGAC_v2_gene5129, Tp57577_TGAC_v2_gene5139, Tp57577_TGAC_v2_gene5166, Tp57577_TGAC_v2_gene5199, Tp57577_TGAC_v2_gene5208, Tp57577_TGAC_v2_gene5212, Tp57577_TGAC_v2_gene5228, Tp57577_TGAC_v2_gene5258, Tp57577_TGAC_v2_gene5270, Tp57577_TGAC_v2_gene54, Tp57577_TGAC_v2_gene5409, Tp57577_TGAC_v2_gene5412, Tp57577_TGAC_v2_gene5453, Tp57577_TGAC_v2_gene5466, Tp57577_TGAC_v2_gene555, Tp57577_TGAC_v2_gene5556,
Tp57577_TGAC_v2_gene5571, Tp57577_TGAC_v2_gene5612, Tp57577_TGAC_v2_gene5645, Tp57577_TGAC_v2_gene5650, Tp57577_TGAC_v2_gene5773, Tp57577_TGAC_v2_gene5825, Tp57577_TGAC_v2_gene5837, Tp57577_TGAC_v2_gene5864, Tp57577_TGAC_v2_gene589, Tp57577_TGAC_v2_gene5978, Tp57577_TGAC_v2_gene5981, Tp57577_TGAC_v2_gene5983, Tp57577_TGAC_v2_gene5994, Tp57577_TGAC_v2_gene5997, Tp57577_TGAC_v2_gene600, Tp57577_TGAC_v2_gene6090, Tp57577_TGAC_v2_gene6120, Tp57577_TGAC_v2_gene6134, Tp57577_TGAC_v2_gene6140, Tp57577_TGAC_v2_gene6169, Tp57577_TGAC_v2_gene6179, Tp57577_TGAC_v2_gene6196, Tp57577_TGAC_v2_gene6202, Tp57577_TGAC_v2_gene6217, Tp57577_TGAC_v2_gene6267,
Tp57577_TGAC_v2_gene6319, Tp57577_TGAC_v2_gene6351, Tp57577_TGAC_v2_gene636, Tp57577_TGAC_v2_gene6368, Tp57577_TGAC_v2_gene6372, Tp57577_TGAC_v2_gene6374, Tp57577_TGAC_v2_gene6412, Tp57577_TGAC_v2_gene6440, Tp57577_TGAC_v2_gene6473, Tp57577_TGAC_v2_gene6534, Tp57577_TGAC_v2_gene6549, Tp57577_TGAC_v2_gene6550, Tp57577_TGAC_v2_gene6581, Tp57577_TGAC_v2_gene6614, Tp57577_TGAC_v2_gene6660, Tp57577_TGAC_v2_gene67, Tp57577_TGAC_v2_gene6759, Tp57577_TGAC_v2_gene6806, Tp57577_TGAC_v2_gene690, Tp57577_TGAC_v2_gene6930, Tp57577_TGAC_v2_gene6939, Tp57577_TGAC_v2_gene697, Tp57577_TGAC_v2_gene6986, Tp57577_TGAC_v2_gene6987, Tp57577_TGAC_v2_gene6992,
Tp57577_TGAC_v2_gene7002, Tp57577_TGAC_v2_gene7010, Tp57577_TGAC_v2_gene7063, Tp57577_TGAC_v2_gene7083, Tp57577_TGAC_v2_gene7098, Tp57577_TGAC_v2_gene7129, Tp57577_TGAC_v2_gene7131, Tp57577_TGAC_v2_gene7154, Tp57577_TGAC_v2_gene716, Tp57577_TGAC_v2_gene7215, Tp57577_TGAC_v2_gene7252, Tp57577_TGAC_v2_gene7267, Tp57577_TGAC_v2_gene7277, Tp57577_TGAC_v2_gene7291, Tp57577_TGAC_v2_gene73, Tp57577_TGAC_v2_gene7306, Tp57577_TGAC_v2_gene7311, Tp57577_TGAC_v2_gene7330, Tp57577_TGAC_v2_gene736, Tp57577_TGAC_v2_gene7386, Tp57577_TGAC_v2_gene7394, Tp57577_TGAC_v2_gene7415, Tp57577_TGAC_v2_gene7432, Tp57577_TGAC_v2_gene7433, Tp57577_TGAC_v2_gene7505,
Tp57577_TGAC_v2_gene7533, Tp57577_TGAC_v2_gene7536, Tp57577_TGAC_v2_gene758, Tp57577_TGAC_v2_gene7603, Tp57577_TGAC_v2_gene7604, Tp57577_TGAC_v2_gene765, Tp57577_TGAC_v2_gene7690, Tp57577_TGAC_v2_gene7716, Tp57577_TGAC_v2_gene7756, Tp57577_TGAC_v2_gene7789, Tp57577_TGAC_v2_gene7790, Tp57577_TGAC_v2_gene7807, Tp57577_TGAC_v2_gene7812, Tp57577_TGAC_v2_gene7831, Tp57577_TGAC_v2_gene7837, Tp57577_TGAC_v2_gene786, Tp57577_TGAC_v2_gene7870, Tp57577_TGAC_v2_gene7935, Tp57577_TGAC_v2_gene7983, Tp57577_TGAC_v2_gene7992, Tp57577_TGAC_v2_gene8165, Tp57577_TGAC_v2_gene8174, Tp57577_TGAC_v2_gene8194, Tp57577_TGAC_v2_gene8235, Tp57577_TGAC_v2_gene8292,
Tp57577_TGAC_v2_gene8389, Tp57577_TGAC_v2_gene8399, Tp57577_TGAC_v2_gene84, Tp57577_TGAC_v2_gene845, Tp57577_TGAC_v2_gene8451, Tp57577_TGAC_v2_gene8483, Tp57577_TGAC_v2_gene8524, Tp57577_TGAC_v2_gene8525, Tp57577_TGAC_v2_gene855, Tp57577_TGAC_v2_gene859, Tp57577_TGAC_v2_gene8618, Tp57577_TGAC_v2_gene8625, Tp57577_TGAC_v2_gene8639, Tp57577_TGAC_v2_gene8689, Tp57577_TGAC_v2_gene8797, Tp57577_TGAC_v2_gene8876, Tp57577_TGAC_v2_gene8900, Tp57577_TGAC_v2_gene8939, Tp57577_TGAC_v2_gene8942, Tp57577_TGAC_v2_gene8947, Tp57577_TGAC_v2_gene8989, Tp57577_TGAC_v2_gene899, Tp57577_TGAC_v2_gene900, Tp57577_TGAC_v2_gene9010, Tp57577_TGAC_v2_gene9024,
Tp57577_TGAC_v2_gene9032, Tp57577_TGAC_v2_gene9035, Tp57577_TGAC_v2_gene9036, Tp57577_TGAC_v2_gene9043, Tp57577_TGAC_v2_gene9053, Tp57577_TGAC_v2_gene9094, Tp57577_TGAC_v2_gene9096, Tp57577_TGAC_v2_gene9098, Tp57577_TGAC_v2_gene9115, Tp57577_TGAC_v2_gene9116, Tp57577_TGAC_v2_gene9120, Tp57577_TGAC_v2_gene9129, Tp57577_TGAC_v2_gene9130, Tp57577_TGAC_v2_gene9142, Tp57577_TGAC_v2_gene9154, Tp57577_TGAC_v2_gene9164, Tp57577_TGAC_v2_gene9168, Tp57577_TGAC_v2_gene9239, Tp57577_TGAC_v2_gene9296, Tp57577_TGAC_v2_gene9340, Tp57577_TGAC_v2_gene9357, Tp57577_TGAC_v2_gene9367, Tp57577_TGAC_v2_gene9375, Tp57577_TGAC_v2_gene9397, Tp57577_TGAC_v2_gene9407,
Tp57577_TGAC_v2_gene9410, Tp57577_TGAC_v2_gene9434, Tp57577_TGAC_v2_gene9477, Tp57577_TGAC_v2_gene9522, Tp57577_TGAC_v2_gene9531, Tp57577_TGAC_v2_gene9536, Tp57577_TGAC_v2_gene9543, Tp57577_TGAC_v2_gene9546, Tp57577_TGAC_v2_gene9554, Tp57577_TGAC_v2_gene9614, Tp57577_TGAC_v2_gene9621, Tp57577_TGAC_v2_gene9652, Tp57577_TGAC_v2_gene9671, Tp57577_TGAC_v2_gene9679, Tp57577_TGAC_v2_gene9691, Tp57577_TGAC_v2_gene9696, Tp57577_TGAC_v2_gene9726, Tp57577_TGAC_v2_gene9731, Tp57577_TGAC_v2_gene980, Tp57577_TGAC_v2_gene9802, Tp57577_TGAC_v2_gene9810, Tp57577_TGAC_v2_gene9819, Tp57577_TGAC_v2_gene9859, Tp57577_TGAC_v2_gene9908, Tp57577_TGAC_v2_gene9909,
Tp57577_TGAC_v2_gene9910, Tp57577_TGAC_v2_gene9914, Tp57577_TGAC_v2_gene9957, Tp57577_TGAC_v2_gene9990
